A KEGG organism pathway
Organism: Aquirhabdus parva (Prokaryotes > Bacteria > other Gammaproteobacteria > Aquirhabdus)
Genes are placed on KEGG's reference pathway by orthology. The organism may not use every step.

Reaction sequence 1 (genes listed for only part of it):
1) D-Erythrose 4-phosphate <=> 4-Phospho-D-erythronate. Reaction R01825. No gene is listed for this step.
2) 4-Phospho-D-erythronate <=> 2-Oxo-3-hydroxy-4-phosphobutanoate. 4-Phospho-D-erythronate + NAD+ <=> 2-Oxo-3-hydroxy-4-phosphobutanoate + NADH + H+ (R04210, EC 1.1.1.290). Catalysed by erythronate-4-phosphate dehydrogenase: HYN46_04105.
3) 2-Oxo-3-hydroxy-4-phosphobutanoate <=> O-Phospho-4-hydroxy-L-threonine. O-Phospho-4-hydroxy-L-threonine + 2-Oxoglutarate <=> 2-Oxo-3-hydroxy-4-phosphobutanoate + L-Glutamate (R05085, EC 2.6.1.52). Catalysed by phosphoserine aminotransferase: HYN46_08550.
4) O-Phospho-4-hydroxy-L-threonine => 2-Amino-3-oxo-4-phosphonooxybutyrate. O-Phospho-4-hydroxy-L-threonine + NAD+ <=> 2-Amino-3-oxo-4-phosphonooxybutyrate + NADH + H+ (R05681, EC 1.1.1.262). Catalysed by 4-hydroxythreonine-4-phosphate dehydrogenase: pdxA (HYN46_02290).
5) 2-Amino-3-oxo-4-phosphonooxybutyrate => 3-Amino-2-oxopropyl phosphate. 2-Amino-3-oxo-4-phosphonooxybutyrate <=> 3-Amino-2-oxopropyl phosphate + CO2 (R07406, EC 1.1.1.262). Catalysed by 4-hydroxythreonine-4-phosphate dehydrogenase: pdxA.
6) 3-Amino-2-oxopropyl phosphate => Pyridoxine phosphate. 3-Amino-2-oxopropyl phosphate + 1-Deoxy-D-xylulose 5-phosphate <=> Pyridoxine phosphate + Orthophosphate + 2 H2O (R05838, EC 2.6.99.2). Catalysed by pyridoxine 5-phosphate synthase: HYN46_07785.
7) Pyridoxine phosphate => Pyridoxal phosphate. Pyridoxine phosphate + Oxygen <=> Hydrogen peroxide + Pyridoxal phosphate (R00278, EC 1.4.3.5). Catalysed by pyridoxamine 5'-phosphate oxidase: pdxH (HYN46_11840).

Further reactions:
* O-Phospho-4-hydroxy-L-threonine => 4-Hydroxy-L-threonine. O-Phospho-4-hydroxy-L-threonine + H2O <=> 4-Hydroxy-L-threonine + Orthophosphate (R05086, EC 4.2.3.1). Catalysed by threonine synthase: HYN46_07995.
* Pyridoxine <=> Pyridoxal. Pyridoxine + Oxygen <=> Pyridoxal + Hydrogen peroxide (R01711, EC 1.4.3.5). Catalysed by pyridoxamine 5'-phosphate oxidase: pdxH.
* Pyridoxamine phosphate => Pyridoxal phosphate. Pyridoxamine phosphate + H2O + Oxygen <=> Pyridoxal phosphate + Ammonia + Hydrogen peroxide (R00277, EC 1.4.3.5). Catalysed by pyridoxamine 5'-phosphate oxidase: pdxH.
* Pyridoxamine <=> Pyridoxal. Pyridoxamine + H2O + Oxygen <=> Pyridoxal + Ammonia + Hydrogen peroxide (R01710, EC 1.4.3.5). Catalysed by pyridoxamine 5'-phosphate oxidase: pdxH.

This pathway is Vitamin B6 metabolism - Aquirhabdus parva.
KEGG pathway mbah00750
Class: Metabolism > Metabolism of cofactors and vitamins
